A KEGG organism pathway
Organism: Hylobates moloch (silvery gibbon) (Eukaryotes > Animals > Mammals > Primates)
Genes are placed on KEGG's reference pathway by orthology. The organism may not use every step.

Reactions
  Phenylpyruvate <=> L-Phenylalanine. L-Phenylalanine + 2-Oxoglutarate <=> Phenylpyruvate + L-Glutamate (R00694, EC 2.6.1.1, 2.6.1.5). Catalysed by tyrosine aminotransferase: TAT (116470452); aspartate aminotransferase, cytoplasmic: GOT1 (116456108), GOT1L1 (116461927); aspartate aminotransferase, mitochondrial: GOT2 (116471334).
  Phenylpyruvate => 2-Hydroxyphenylacetate. Phenylpyruvate + Oxygen <=> 2-Hydroxyphenylacetate + CO2 (R01372, EC 1.13.11.27). Catalysed by 4-hydroxyphenylpyruvate dioxygenase: HPD (116477779).
  Phenylacetaldehyde <=> Phenylacetic acid. Phenylacetaldehyde + NAD+ + H2O <=> Phenylacetic acid + NADH + H+ (R02536, EC 1.2.1.5). Catalysed by aldehyde dehydrogenase (NAD(P)+): 116469095, ALDH3B1 (116469097), ALDH3A1 (116483125).
  Phenylacetaldehyde <=> Phenylacetic acid. Phenylacetaldehyde + NADP+ + H2O <=> Phenylacetic acid + NADPH + H+ (R02537, EC 1.2.1.5). Catalysed by aldehyde dehydrogenase (NAD(P)+): 116469095, ALDH3B1, ALDH3A1.
  Phenylpyruvate <=> 2-Hydroxy-3-phenylpropenoate (R01378, EC 5.3.2.1). Catalysed by phenylpyruvate tautomerase: MIF (116459166).
  L-Phenylalanine => Phenylpyruvate. L-Phenylalanine + H2O + Oxygen <=> Phenylpyruvate + Ammonia + Hydrogen peroxide (R00689, EC 1.4.3.2). Catalysed by L-amino-acid oxidase: IL4I1 (116478167).
  L-Phenylalanine => Phenethylamine. L-Phenylalanine <=> Phenethylamine + CO2 (R00699, EC 4.1.1.28). Catalysed by aromatic-L-amino-acid/L-tryptophan decarboxylase: DDC (116812442).
  Phenethylamine <=> Phenylacetaldehyde. Phenethylamine + Oxygen + H2O <=> Phenylacetaldehyde + Ammonia + Hydrogen peroxide (R02613, EC 1.4.3.21, 1.4.3.4). Catalysed by monoamine oxidase: MAOA (116811618), MAOB (116811619); primary-amine oxidase: AOC2 (116474891), AOC3 (116474893), 116475368.
  L-Phenylalanine => L-Tyrosine. Tetrahydrobiopterin + L-Phenylalanine + Oxygen <=> Dihydrobiopterin + L-Tyrosine + H2O (R01795, EC 1.14.16.1). Catalysed by phenylalanine-4-hydroxylase: PAH (116478033).

Compounds on the reference map, across all species
Pyruvate; Acetyl-CoA; Succinate; L-Phenylalanine; L-Tyrosine; Acetaldehyde; Succinyl-CoA; Fumarate; Phenylpyruvate; trans-Cinnamate; Benzoyl-CoA; Phenylacetyl-CoA; 2-Hydroxy-2,4-pentadienoate; Phenylacetaldehyde; 4-Hydroxyphenylacetate; 3-(2-Hydroxyphenyl)propanoate; trans-2-Hydroxycinnamate; alpha-Oxo-benzeneacetic acid; 3-Oxoadipyl-CoA; D-Phenylalanine; 2-Phenylacetamide; 2-Hydroxy-3-phenylpropenoate; N-Acetyl-L-phenylalanine; 4-Hydroxy-2-oxopentanoate; 3-(2,3-Dihydroxyphenyl)propanoate; Phenylacetylglutamine; 2-Hydroxy-6-oxonona-2,4-diene-1,9-dioate; Phenethylamine; 3-Hydroxyphenylacetate; Phenylacetylglycine; Phenyllactate; Phenylpropanoate; 2-Hydroxyphenylacetate; Phenylethyl alcohol; 2,6-Dihydroxyphenylacetate; Phenylacetic acid; 3-(3-Hydroxyphenyl)propanoic acid; cis-3-(Carboxy-ethyl)-3,5-cyclo-hexadiene-1,2-diol; trans-3-Hydroxycinnamate; cis-3-(3-Carboxyethenyl)-3,5-cyclohexadiene-1,2-diol; trans-2,3-Dihydroxycinnamate; 2-Hydroxy-6-ketononatrienedioate; 5-Carboxy-2-pentenoyl-CoA; (3S)-3-Hydroxyadipyl-CoA; Phenylglyoxylyl-CoA; 3-Oxo-5,6-dehydrosuberyl-CoA; 3-Oxo-5,6-dehydrosuberyl-CoA semialdehyde; 2-Oxepin-2(3H)-ylideneacetyl-CoA; 2-(1,2-Epoxy-1,2-dihydrophenyl)acetyl-CoA

The pathway described above: Phenylalanine metabolism - Hylobates moloch (silvery gibbon)
KEGG pathway hmh00360
Class: Metabolism > Amino acid metabolism

Related pathways
  Glycolysis / Gluconeogenesis; Citrate cycle (TCA cycle); Tyrosine metabolism; Phenylalanine, tyrosine and tryptophan biosynthesis
